EMBL GEMs Nocardiopsis dassonvillei subsp dassonvillei DSM 43111: Pentose and glucuronate interconversions
Organism: Nocardiopsis dassonvillei subsp dassonvillei DSM 43111
3 reactions and 2 genes.
The model file names no subsystems; reactions are grouped by the subsystem or pathway that their identifiers have in BiGG, VMH, KEGG or MetaCyc, so a group may be only a fragment of its pathway.

reaction | equation | compartment | EC | gene rule | PMID
Ribitol transport in via proton symporter | H+ [extracellular space] + Ribitol [extracellular space] -> H+ [cytosol] + Ribitol [cytosol] | several | - | - | -
Ribitol dehydrogenase | NAD+ + Ribitol <-> H+ + NADH + D-Ribulose | cytosol | 1.1.1.56 | WP_013156365.1 | -
RBK Dr | ATP + D-Ribulose -> ADP + H+ + D-Ribulose 5-phosphate | cytosol | 2.7.1.16, 2.7.1.47 | araB [WP_041552311_1] | -